Protein modification > glycosylation > O-linked glycosylation > hydroxyproline O-linked glycosylation
Arabidopsis thaliana, MapMan bin assignment (MapMan store resource 532)

Identifier: 18.1.2.1
Parent bin: Protein modification > glycosylation > O-linked glycosylation
Child terms with annotated genes: Protein modification > glycosylation > O-linked glycosylation > hydroxyproline O-linked glycosylation > hydroxyproline-O-arabinosyltransferase (HPAT) (3); Protein modification > glycosylation > O-linked glycosylation > hydroxyproline O-linked glycosylation > hydroxyproline-O-galactosyltransferase (HPGT) (3); Protein modification > glycosylation > O-linked glycosylation > hydroxyproline O-linked glycosylation > hydroxyproline-O-galactosyltransferase (GALT) (4)

Protein modification > glycosylation > O-linked glycosylation > hydroxyproline O-linked glycosylation > hydroxyproline-O-arabinosyltransferase (HPAT) (3):
AT2G25260, AT5G13500, AT5G25265

Protein modification > glycosylation > O-linked glycosylation > hydroxyproline O-linked glycosylation > hydroxyproline-O-galactosyltransferase (HPGT) (3):
- AT2G25300 (Galactosyltransferase family protein)
- AT5G53340 (Galactosyltransferase family protein)
- AT4G32120 (Galactosyltransferase family protein)

Protein modification > glycosylation > O-linked glycosylation > hydroxyproline O-linked glycosylation > hydroxyproline-O-galactosyltransferase (GALT) (4):
- AT1G27120 (Galactosyltransferase family protein)
- AT1G74800 (Galactosyltransferase family protein)
- AT4G21060 (Galactosyltransferase family protein)
- AT5G62620 (Galactosyltransferase family protein)
